# TGF-beta signaling pathway - Anthonomus grandis grandis (boll weevil)
KEGG pathway agrg04350
Organism: Anthonomus grandis grandis (boll weevil) (Eukaryotes > Animals > Insects > Coleoptera)
Projected from a reference pathway through KEGG orthologs, so not all of it need apply to this organism.
Only part of this genome's gene assignments is listed here.
Class: Environmental Information Processing > Signal transduction

Interactions and regulation (reference wiring, genes placed by orthology):
* dpp/126747516 [BMP6] activates tkv/sax.
* tkv/sax activates Mad by phosphorylation.
* tkv/sax binds wit/put and fra.
* Actbeta activates tkv/sax.
* sog inhibits dpp/gbb/126747516 [BMP6].
* dpp/gbb/126747516 [BMP6] activates wit.
* dpp activates tkv/sax.
* Mad induces expression of emc.
* rl inhibits Mad and Smox.
* 126740314 [TMEM53] inhibits Mad.
* babo activates Smox by phosphorylation.
* Dad inhibits Smox and Mad.
* Dad binds Smurf.
* Smurf inhibits babo.
* Smox activates the complex of Dp + E2f2.
* The complex of 126744702 [SKP1] + 126736890 [CUL1] + Roc1a inhibits Smox.
* 126740398 [SKI] binds the complex of HDAC1 + Sin3A.
* 126736492 [TGIF1] inhibits Smox.
* Fs inhibits Actbeta.
* Actbeta activates put.
* sax activates Smox by phosphorylation.
* Rho1 activates 126745621 [ROCK1].
* mts/Pp2A-29B/126748876 [PPP2R1] activates 126748797 [RPS6KB] by dephosphorylation.

Genes:
* 126744702: S-phase kinase-associated protein 1 isoform X1 [K03094]
* 126736890: cullin-1-like [K03347]
* Pp2A-29B (126746323): serine\/threonine-protein phosphatase 2A 65 kDa regulatory subunit A alpha isoform isoform X1 [K03456]
* 126748876: serine\/threonine-protein phosphatase PP2A 65 kDa regulatory subunit-like isoform X1 [K03456]
* Roc1a (126738105): RING-box protein 1A [K03868; EC 2.3.2.32]
* rl (126741857): mitogen-activated protein kinase ERK-A [K04371; EC 2.7.11.24]
* mts (126737567): serine/threonine-protein phosphatase 2A catalytic subunit beta isoform [K04382; EC 3.1.3.16]
* 126744708: CREB-binding protein-like isoform X1 [K04498; EC 2.3.1.48]
* Rho1 (126744739): Ras homolog gene family, member A [K04513]
* 126745621: rho-associated protein kinase 1 [K04514; EC 2.7.11.39]
* sog (126741879): chordin [K04657]
* Fs (126734038): follistatin isoform X1 [K04661]
* put (126736342): activin receptor type-2A [K04670; EC 2.7.11.30]
* wit (126743445): activin receptor type-2B [K04671; EC 2.7.11.30]
* babo (126739674): TGF-beta receptor type-1 isoform X1 [K04674; EC 2.7.11.30]
* sax (126739233): activin receptor type-1 [K04675; EC 2.7.11.30]
* Mad (126741950): mothers against decapentaplegic homolog 1 [K04676]
* Dad (126736742): mothers against decapentaplegic homolog 6 [K04677]
* Smurf (126744954): E3 ubiquitin-protein ligase SMURF2 [K04678; EC 2.3.2.26]
* E2f2 (126746646): transcription factor E2F4/5 [K04682]
* Dp (126744841): transcription factor Dp-1 [K04683]
* 126748797: ribosomal protein S6 kinase beta-2-like [K04688; EC 2.7.11.1]
* HDAC1 (126735751): histone deacetylase HDAC1 isoform X1 [K06067; EC 3.5.1.98]
* fra (126742960): neogenin [K06766]
* Sin3A (126743268): paired amphipathic helix protein Sin3b [K11644]
* tkv (126737170): bone morphogenetic protein receptor type-1B isoform X1 [K13578; EC 2.7.11.30]
* 126747516: bone morphogenetic protein 6 [K16620]
* gbb (126746326): bone morphogenetic protein 7 [K16621]
* emc (126734764): DNA-binding protein inhibitor ID, other [K17696]
* 126736492: homeobox protein TGIF1 [K19383]
* dpp (126738617): bone morphogenetic protein 2 [K21283]
* Actbeta (126740231): inhibin beta B chain [K22687]
* Smox (126742858): mothers against decapentaplegic homolog 3 [K23605]
* 126740398: Ski oncogene [K26503]
* 126740314: transmembrane protein 53 isoform X1 [K28359]
